L-methionine biosynthesis via de novo pathway in Pontibacter lucknowensis

Class: Amino-acid biosynthesis. Proteins placed by automatic annotation (unreviewed entries).

Sub-pathway: L-homoserine from L-aspartate
Step 1 of 3: aspartate kinase (EC 2.7.2.4). Genes: SAMN05421545_0172 (A0A1N6T8J4), SAMN05421545_2581 (A0A1N6YLY6)
  L-aspartate + ATP = 4-phospho-L-aspartate + ADP [RHEA:23776]
Step 2 of 3: aspartate-semialdehyde dehydrogenase (EC 1.2.1.11). Genes: asd (SAMN05421545_0606, A0A1N6U061)
  L-aspartate 4-semialdehyde + phosphate + NADP(+) = 4-phospho-L-aspartate + NADPH + H(+) [RHEA:24284]
Step 3 of 3: homoserine dehydrogenase (EC 1.1.1.3). Genes: SAMN05421545_2577 (A0A1N6YLK2)
  L-homoserine + NADP(+) = L-aspartate 4-semialdehyde + NADPH + H(+) [RHEA:15761]

Sub-pathway: L-methionine from L-homocysteine (MetH route)
Step 1 of 1: methionine synthase (EC 2.1.1.13). Genes: SAMN05421545_1099 (A0A1N6UVG0)
  (6S)-5-methyl-5,6,7,8-tetrahydrofolate + L-homocysteine = (6S)-5,6,7,8-tetrahydrofolate + L-methionine [RHEA:11172]

Sub-pathway: O-acetyl-L-homoserine from L-homoserine
Step 1 of 1: homoserine O-acetyltransferase (EC 2.3.1.31). Genes: metXA (SAMN05421545_2576, A0A1N6YLI3)
  L-homoserine + acetyl-CoA = O-acetyl-L-homoserine + CoA [RHEA:13701]
